Ethanolamine degradation in Afipia clevelandensis ATCC 49720

Class: Amine and polyamine degradation. Proteins placed by automatic annotation (unreviewed entries).

Member: ethanolamine ammonia-lyase (EC 4.3.1.7). Genes: eutC (HMPREF9696_00617, K8PIH9), eutB (HMPREF9696_00618, K8PVQ6)
  ethanolamine = acetaldehyde + NH4(+) [RHEA:15313]
